# Human papillomavirus infection - Cricetulus griseus (Chinese hamster) (part 2 of 2)
KEGG pathway cge05165
Organism: Cricetulus griseus (Chinese hamster) (Eukaryotes > Animals > Mammals > Rodents)
Projected from a reference pathway through KEGG orthologs, so not all of it need apply to this organism.

Genes
- Rheb (100768233): GTP-binding protein Rheb isoform X2 [K07208]
- Mtor (100755421): serine/threonine-protein kinase mTOR [K07203; EC 2.7.11.1]
- Eif4ebp1 (100769654): eukaryotic translation initiation factor 4E-binding protein 1 [K07205]
- Rps6kb1 (100757513): ribosomal protein S6 kinase beta-1 isoform X1 [K04688; EC 2.7.11.1]
- Rps6kb2 (100760227): ribosomal protein S6 kinase beta-2 [K04688; EC 2.7.11.1]
- Bak1 (100689368): bcl-2 homologous antagonist/killer [K14021]
- Bad (100760426): bcl2-associated agonist of cell death isoform X2 [K02158]
- Pdgfrb (100764374): platelet-derived growth factor receptor beta isoform X2 [K05089; EC 2.7.10.1]
- Pik3ca (100689251): phosphatidylinositol 4,5-bisphosphate 3-kinase catalytic subunit alpha isoform isoform X1 [K00922; EC 2.7.1.153]
- Pik3cd (100769225): phosphatidylinositol 4,5-bisphosphate 3-kinase catalytic subunit delta isoform isoform X2 [K00922; EC 2.7.1.153]
- Pik3cb (100689252): phosphatidylinositol 4,5-bisphosphate 3-kinase catalytic subunit beta isoform isoform X2 [K00922; EC 2.7.1.153]
- Pik3r2 (100771181): phosphatidylinositol 3-kinase regulatory subunit beta isoform X2 [K02649]
- Pik3r1 (100750761): phosphatidylinositol 3-kinase regulatory subunit alpha isoform X1 [K02649]
- 100774067: phosphatidylinositol 3-kinase regulatory subunit gamma isoform X1 [K02649]
- Akt2 (100768351): RAC-beta serine/threonine-protein kinase isoform X2 [K04456; EC 2.7.11.1]
- Akt3 (100752454): RAC-gamma serine/threonine-protein kinase [K04456; EC 2.7.11.1]
- Akt1 (100769460): RAC-alpha serine/threonine-protein kinase isoform X2 [K04456; EC 2.7.11.1]
- Foxo1 (100768647): forkhead box protein O1 isoform X2 [K07201]
- Cdkn1b (100689401): cyclin-dependent kinase inhibitor 1B [K06624]
- Cdkn1a (103160601): cyclin-dependent kinase inhibitor 1 isoform X2 [K06625]
- Ccnd1 (100689063): G1/S-specific cyclin-D1 [K04503]
- Ccnd2 (100771544): G1/S-specific cyclin-D2 [K10151]
- Ccnd3 (100766025): G1/S-specific cyclin-D3 isoform X1 [K10152]
- Cdk4 (100760122): cyclin-dependent kinase 4 [K02089; EC 2.7.11.22]
- Cdk6 (100764515): cyclin-dependent kinase 6 isoform X2 [K02091; EC 2.7.11.22]
- Ccne2 (100760464): G1/S-specific cyclin-E2 isoform X3 [K06626]
- Ccne1 (100753358): G1/S-specific cyclin-E1 isoform X2 [K06626]
- Cdk2 (100689039): cyclin-dependent kinase 2 [K02206; EC 2.7.11.22]
- Rb1 (100752928): LOW QUALITY PROTEIN: retinoblastoma-associated protein isoform X2 [K06618]
- Rbl1 (100755818): retinoblastoma-like protein 1 isoform X2 [K04681]
- Rbl2 (100770221): retinoblastoma-like protein 2 isoform X1 [K16332]
- Psmc1 (100770051): 26S proteasome regulatory subunit 4 [K03062]
- E2f1 (100758556): LOW QUALITY PROTEIN: transcription factor E2F1 isoform X2 [K17454]
- Ccna2 (100759649): cyclin-A2 isoform X2 [K06627]
- Ccna1 (100769969): cyclin-A1 isoform X2 [K06627]
- 100754226: serine-protein kinase ATM isoform X6 [K04728; EC 2.7.11.1]
- Atr (100766256): serine/threonine-protein kinase ATR [K06640; EC 2.7.11.1]
- Vegfa (100755957): LOW QUALITY PROTEIN: vascular endothelial growth factor A isoform X2 [K05448]
- Chuk (100754432): inhibitor of nuclear factor kappa-B kinase subunit alpha isoform X5 [K04467; EC 2.7.11.10]
- Ikbkb (100750488): inhibitor of nuclear factor kappa-B kinase subunit beta isoform X1 [K07209; EC 2.7.11.10]
- Ikbkg (100759762): NF-kappa-B essential modulator isoform X6 [K07210]
- Nfkb1 (100770607): nuclear factor NF-kappa-B p105 subunit isoform X3 [K02580]
- Rela (100763542): transcription factor p65 isoform X4 [K04735]
- Mdm2 (100770120): E3 ubiquitin-protein ligase Mdm2 isoform X3 [K06643; EC 2.3.2.27]
- Nfx1 (100759843): transcriptional repressor NF-X1 isoform X2 [K12236]
- Hdac2 (100764557): histone deacetylase 2 isoform X2 [K06067; EC 3.5.1.98]
- Hdac1 (100752721): histone deacetylase 1 [K06067; EC 3.5.1.98]
- 100761556: histone deacetylase 1-like [K06067; EC 3.5.1.98]
- Chd4 (100754178): chromodomain-helicase-DNA-binding protein 4 isoform X2 [K11643; EC 5.6.2.-]
- Irf1 (100756092): interferon regulatory factor 1 isoform X2 [K09444]
- Tbp (100751579): TATA-box-binding protein isoform X1 [K03120]
- Tbpl1 (100768754): TATA box-binding protein-like protein 1 [K03120]
- 100689010: MHC class I antigen Hm1-C2 precursor [K06751]
- 100689011: MHC class I antigen Hm1-C3 precursor [K06751]
- 103162117: H-2 class I histocompatibility antigen, K-D alpha chain [K06751]
- 100751667: saoe class I histocompatibility antigen, A alpha chain-like [K06751]
- 100771128: class I histocompatibility antigen, Gogo-B*0102 alpha chain-like isoform X2 [K06751]
- 100751953: class I histocompatibility antigen, Gogo-B*0102 alpha chain-like [K06751]
- 113832472: class I histocompatibility antigen, Gogo-A*0101 alpha chain-like [K06751]
- 113832473: HLA class I histocompatibility antigen, alpha chain F-like [K06751]
- 100772658: HLA class I histocompatibility antigen, alpha chain F [K06751]
- 100772949: saoe class I histocompatibility antigen, A alpha chain isoform X2 [K06751]
- 100757234: H-2 class I histocompatibility antigen, alpha chain [K06751]
- 100757524: popy Class I histocompatibility antigen, A-1 alpha chain-like isoform X2 [K06751]
- 100758961: patr class I histocompatibility antigen, A-126 alpha chain-like isoform X1 [K06751]
- 100758095: LOW QUALITY PROTEIN: patr class I histocompatibility antigen, A-126 alpha chain-like isoform X2 [K06751]
- 100753528: RT1 class I histocompatibility antigen, AA alpha chain isoform X2 [K06751]
- 100762763: LOW QUALITY PROTEIN: H-2 class I histocompatibility antigen, Q10 alpha chain-like isoform X2 [K06751]
- 100762478: H-2 class I histocompatibility antigen, Q10 alpha chain isoform X2 [K06751]
- 100757615: H-2 class I histocompatibility antigen, Q10 alpha chain isoform X1 [K06751]
- 100759246: H-2 class I histocompatibility antigen, Q10 alpha chain [K06751]
- 100751378: popy Class I histocompatibility antigen, A-1 alpha chain-like [K06751]
- 100689009: MHC class I antigen Hm1-C4 precursor [K06751]
- 100689008: MHC class I antigen Hm1-C5 isoform X1 [K06751]
- 103158895: H-2 class I histocompatibility antigen, Q10 alpha chain-like isoform X1 [K06751]
- 100761901: LOW QUALITY PROTEIN: H-2 class I histocompatibility antigen, Q10 alpha chain isoform X2 [K06751]
- 113831254: LOW QUALITY PROTEIN: H-2 class I histocompatibility antigen, Q10 alpha chain-like isoform X4 [K06751]
- 100773242: patr class I histocompatibility antigen, A-2 alpha chain [K06751]
- 118237718: RT1 class I histocompatibility antigen, AA alpha chain-like isoform X1 [K06751]
- Bcap31 (100770274): B-cell receptor-associated protein 31 isoform X1 [K14009]
- 100765300: B-cell receptor-associated protein 31-like [K14009]
- Atp6v1a (100768315): V-type proton ATPase catalytic subunit A [K02145; EC 7.1.2.2]
- Atp6v1b2 (100774665): V-type proton ATPase subunit B, brain isoform isoform X2 [K02147]
- Atp6v1b1 (100756094): V-type proton ATPase subunit B, kidney isoform [K02147]
- Atp6v1c2 (100763093): V-type proton ATPase subunit C 2 [K02148]
- Atp6v1c1 (100773930): V-type proton ATPase subunit C 1 [K02148]
- Atp6v1d (100762500): V-type proton ATPase subunit D isoform X1 [K02149]
- Atp6v1e2 (100765179): V-type proton ATPase subunit E 2 [K02150]
- Atp6v1e1 (100755187): V-type proton ATPase subunit E 1 isoform X1 [K02150]
- Atp6v1f (100752884): V-type proton ATPase subunit F [K02151]
- 118239696: V-type proton ATPase subunit F-like [K02151]
- Atp6v1g1 (100774299): V-type proton ATPase subunit G 1 [K02152]
- Atp6v1g2 (100765359): V-type proton ATPase subunit G 2 [K02152]
- Atp6v1g3 (100763970): V-type proton ATPase subunit G 3 [K02152]
- Atp6v1h (100754134): V-type proton ATPase subunit H isoform X1 [K02144]
- Atp6v0a4 (100769769): V-type proton ATPase 116 kDa subunit a isoform X1 [K02154]
- Tcirg1 (100755303): V-type proton ATPase 116 kDa subunit a3 [K02154]
- Atp6v0a2 (100766909): V-type proton ATPase 116 kDa subunit a2 isoform X3 [K02154]
- Atp6v0a1 (100756648): V-type proton ATPase 116 kDa subunit a1 isoform X4 [K02154]
- Atp6v0d2 (100758035): V-type proton ATPase subunit d 2 isoform X3 [K02146]
- Atp6v0d1 (100762360): V-type proton ATPase subunit d 1 [K02146]
- Atp6v0e1 (100769759): V-type proton ATPase subunit e 1 [K02153]
- Atp6v0c (100772184): V-type proton ATPase 16 kDa proteolipid subunit [K02155]
- Atp6v0b (100754687): V-type proton ATPase 21 kDa proteolipid subunit [K03661]
- Atp6ap1 (100760638): V-type proton ATPase subunit S1 isoform X2 [K03662]
- Egf (100763146): pro-epidermal growth factor isoform X2 [K04357]
- Egfr (100774580): epidermal growth factor receptor isoform X1 [K04361; EC 2.7.10.1]
- Grb2 (100769627): growth factor receptor-bound protein 2 isoform X1 [K04364]
- Sos1 (100757521): son of sevenless homolog 1 isoform X2 [K03099]
- Sos2 (100769325): son of sevenless homolog 2 isoform X3 [K03099]
- Hras (100773737): GTPase HRas isoform X2 [K02833]
- Kras (100763178): GTPase KRas isoform X4 [K07827]
- 113839127: Unknown GTPase KRas-like [K07827]
- 113837935: Unknown GTPase KRas-like isoform X2 [K07827]
- 113837956: Unknown GTPase KRas-like [K07827]
- 113838653: Unknown GTPase KRas-like isoform X2 [K07827]
- 113838692: Unknown GTPase KRas-like [K07827]
- 113838722: Unknown GTPase KRas-like isoform X1 [K07827]
- 113838818: Unknown GTPase KRas-like [K07827]
- 113837633: Unknown GTPase KRas-like isoform X1 [K07827]
- 113838146: Unknown GTPase KRas-like isoform X1 [K07827]
- 113838876: Unknown GTPase KRas-like [K07827]
- 113838228: Unknown GTPase KRas-like isoform X1 [K07827]
- 113839011: Unknown GTPase KRas-like [K07827]
- 100771078: Unknown GTPase KRas-like isoform X2 [K07827]
- 113837960: Unknown GTPase KRas-like [K07827]
- 113838098: Unknown GTPase KRas-like [K07827]
- 113838326: Unknown GTPase KRas-like [K07827]
- 113838417: Unknown GTPase KRas-like isoform X1 [K07827]
- 113838488: Unknown GTPase KRas-like [K07827]
- 113838583: Unknown GTPase KRas-like isoform X1 [K07827]
- 113838676: Unknown GTPase KRas-like [K07827]
- 113838679: Unknown GTPase KRas-like isoform X1 [K07827]
- 113838746: Unknown GTPase KRas-like [K07827]
- 113838796: Unknown GTPase KRas-like isoform X1 [K07827]
- 113838871: Unknown GTPase KRas-like [K07827]
- 113838872: Unknown GTPase KRas-like [K07827]
- 113838892: Unknown GTPase KRas-like [K07827]
- 113838898: Unknown GTPase KRas-like [K07827]
- 113838914: Unknown GTPase KRas-like [K07827]
- 113838921: Unknown GTPase KRas-like [K07827]
- 113838942: Unknown GTPase KRas-like isoform X1 [K07827]
- 113838943: Unknown GTPase KRas-like isoform X1 [K07827]
- 113839007: Unknown GTPase HRas-like isoform X1 [K07827]
- 118239746: Unknown GTPase KRas-like isoform X1 [K07827]
- 118239767: Unknown GTPase KRas-like isoform X1 [K07827]
- 118239768: Unknown GTPase KRas-like [K07827]
- 118239770: Unknown GTPase KRas-like [K07827]
- 118239801: Unknown GTPase KRas-like [K07827]
- 118239825: Unknown GTPase KRas-like isoform X1 [K07827]
- Nras (100757614): GTPase NRas [K07828]
- Raf1 (100769018): RAF proto-oncogene serine/threonine-protein kinase [K04366; EC 2.7.11.1]
- Map2k1 (100689403): dual specificity mitogen-activated protein kinase kinase 1 [K04368; EC 2.7.12.2]
- 113835540: dual specificity mitogen-activated protein kinase kinase 1-like isoform X1 [K04368; EC 2.7.12.2]
- 103158537: Unknown dual specificity mitogen-activated protein kinase kinase 1-like isoform X2 [K04368; EC 2.7.12.2]
- Map2k2 (100774204): dual specificity mitogen-activated protein kinase kinase 2 isoform X2 [K04369; EC 2.7.12.2]
- Mapk1 (100759514): mitogen-activated protein kinase 1 isoform X2 [K04371; EC 2.7.11.24]
- Mapk3 (100753149): mitogen-activated protein kinase 3 isoform X2 [K04371; EC 2.7.11.24]
- Ptgs2 (100751220): prostaglandin G/H synthase 2 [K11987; EC 1.14.99.1]
- Ptger4 (100769862): prostaglandin E2 receptor EP4 subtype isoform X2 [K04261]
- Gnas (100689067): guanine nucleotide-binding protein G(s) subunit alpha [K04632]
- 103158534: neuroendocrine secretory protein 55 [K04632]
- Prkaca (100768997): cAMP-dependent protein kinase catalytic subunit alpha isoform X2 [K04345; EC 2.7.11.11]
- Prkacb (100767097): cAMP-dependent protein kinase catalytic subunit beta isoform X2 [K04345; EC 2.7.11.11]
- Bax (100689032): apoptosis regulator BAX [K02159]
- Creb1 (100761582): cyclic AMP-responsive element-binding protein 1 isoform X1 [K05870]
- Creb3l1 (100762192): cyclic AMP-responsive element-binding protein 3-like protein 1 isoform X2 [K09048]
- Creb3l2 (100771872): cyclic AMP-responsive element-binding protein 3-like protein 2 isoform X2 [K09048]
- Creb3l4 (100766300): cyclic AMP-responsive element-binding protein 3-like protein 4 isoform X1 [K09048]
- Creb3l3 (100774488): cyclic AMP-responsive element-binding protein 3-like protein 3 isoform X1 [K09048]
- Creb3 (100772940): cyclic AMP-responsive element-binding protein 3 [K09048]
- Creb5 (100764159): cyclic AMP-responsive element-binding protein 5 [K09047]
- Ubr4 (100764402): E3 ubiquitin-protein ligase UBR4 isoform X2 [K10691; EC 2.3.2.27]
- 100751452: LOW QUALITY PROTEIN: tubulin gamma-2 chain isoform X2 [K10389]
- Tubg1 (100759432): tubulin gamma-1 chain [K10389]
- Pkm (100751347): pyruvate kinase PKM isoform X2 [K00873; EC 2.7.1.40]
- 100774420: LOW QUALITY PROTEIN: pyruvate kinase PKM-like [K00873; EC 2.7.1.40]
- 100760028: interferon alpha-12 [K05414]
- 100760616: interferon alpha-9 isoform X2 [K05414]
- 100760323: interferon alpha-12 [K05414]
- 100762064: interferon alpha-12 [K05414]
- 100762655: interferon alpha-9 [K05414]
- 100763520: interferon alpha-3 [K05414]
- 100765269: interferon alpha-9 [K05414]
- 100765849: interferon alpha-12 [K05414]
- 100766144: interferon alpha-12 [K05414]
- 100766726: interferon alpha-12 [K05414]
- 100759741: interferon alpha-12 [K05414]
- 100750635: interferon alpha-12 [K05414]
- 100750928: interferon alpha-2-like [K05414]
- 100751221: interferon alpha-12 [K05414]
- 100769352: interferon alpha-12 [K05414]
- 100769640: interferon alpha-9 [K05414]
- Ifnar1 (100768581): interferon alpha/beta receptor 1 isoform X2 [K05130]
- 100768006: interferon alpha/beta receptor 2 isoform X4 [K05131]
- Jak1 (100754824): tyrosine-protein kinase JAK1 isoform X1 [K11217; EC 2.7.10.2]
- Tyk2 (100760469): non-receptor tyrosine-protein kinase TYK2 isoform X1 [K11219; EC 2.7.10.2]
- Stat1 (100755609): signal transducer and activator of transcription 1-alpha/beta isoform X1 [K11220]
- Stat2 (100764772): signal transducer and activator of transcription 2 isoform X1 [K11221]
- Irf9 (100760392): interferon regulatory factor 9 isoform X1 [K04693]
- Eif2ak2 (100757909): interferon-induced, double-stranded RNA-activated protein kinase [K16195; EC 2.7.11.1]
- Oasl (100750489): 2'-5'-oligoadenylate synthase-like protein isoform X1 [K14608]
- 100774966: 2'-5'-oligoadenylate synthase-like protein 2 isoform X1 [K14608]
- 100762031: interferon-induced GTP-binding protein Mx2 [K14754]
- 100764653: interferon-induced GTP-binding protein Mx1-like isoform X2 [K14754]
- Isg15 (100772582): ubiquitin-like protein ISG15 [K12159]
- Jag1 (100750525): protein jagged-1 isoform X3 [K06052]
- Notch1 (100761880): neurogenic locus notch homolog protein 1 isoform X2 [K02599]
- Notch2 (100771788): neurogenic locus notch homolog protein 2 isoform X2 [K20994]
- Notch3 (100753340): neurogenic locus notch homolog protein 3 isoform X3 [K20995]
- Notch4 (100765940): LOW QUALITY PROTEIN: neurogenic locus notch homolog protein 4 isoform X2 [K20996]
- Psen1 (100770550): presenilin-1 [K04505; EC 3.4.23.-]
- Lfng (100762397): beta-1,3-N-acetylglucosaminyltransferase lunatic fringe [K05948; EC 2.4.1.222]
- Mfng (100762875): beta-1,3-N-acetylglucosaminyltransferase manic fringe [K05948; EC 2.4.1.222]
- Rfng (100771257): LOW QUALITY PROTEIN: beta-1,3-N-acetylglucosaminyltransferase radical fringe isoform X2 [K05948; EC 2.4.1.222]
- Maml3 (100767462): mastermind-like protein 3 isoform X2 [K06061]
- Maml2 (100762611): LOW QUALITY PROTEIN: mastermind-like protein 2 [K06061]
- 100768930: LOW QUALITY PROTEIN: mastermind-like protein 1 isoform X3 [K06061]
- Rbpj (100774626): recombining binding protein suppressor of hairless isoform X1 [K06053]
- Rbpjl (100759718): recombining binding protein suppressor of hairless-like protein [K06053]
- Hes1 (100752756): transcription factor HES-1 isoform X2 [K06054]
- Hes2 (100756407): transcription factor HES-2 [K09087]
- Hes6 (100772285): transcription cofactor HES-6 isoform X2 [K09087]
- 113836790: LOW QUALITY PROTEIN: transcription factor HES-7-like [K09087]
- Hes3 (100754865): transcription factor HES-3 [K09088]
- 113833739: transcription factor HES-5 [K06055]
- Hey1 (100752534): hairy/enhancer-of-split related with YRPW motif protein 1 isoform X3 [K09091]
- Heyl (100771786): hairy/enhancer-of-split related with YRPW motif-like protein [K09091]
- Hey2 (100755611): hairy/enhancer-of-split related with YRPW motif protein 2 isoform X2 [K09091]

Compounds on the reference map, across all species
3',5'-Cyclic AMP; Prostaglandin E2; Phosphatidylinositol-3,4,5-trisphosphate

Related pathways
- NF-kappa B signaling pathway; Cell cycle; p53 signaling pathway; mTOR signaling pathway; PI3K-Akt signaling pathway; Apoptosis; Wnt signaling pathway; Notch signaling pathway; Focal adhesion; Adherens junction; Tight junction; Antigen processing and presentation; Toll-like receptor signaling pathway; JAK-STAT signaling pathway

References
- Moody CA and Laimins LA. Human papillomavirus oncoproteins: pathways to transformation. Nat Rev Cancer 10:550-60 (2010) doi:10.1038/nrc2886
- Chen J. Signaling pathways in HPV-associated cancers and therapeutic implications. Rev Med Virol 25 Suppl 1:24-53 (2015) doi:10.1002/rmv.1823
- Tummers B and Burg SH. High-risk human papillomavirus targets crossroads in immune signaling. Viruses 7:2485-506 (2015) doi:10.3390/v7052485
- Lehoux M et al. Molecular mechanisms of human papillomavirus-induced carcinogenesis. Public Health Genomics 12:268-80 (2009) doi:10.1159/000214918
- Pang CL and Thierry F. Human papillomavirus proteins as prospective therapeutic targets. Microb Pathog 58:55-65 (2013) doi:10.1016/j.micpath.2012.11.002
- Yugawa T and Kiyono T. Molecular mechanisms of cervical carcinogenesis by high-risk human papillomaviruses: novel functions of E6 and E7 oncoproteins. Rev Med Virol 19:97-113 (2009) doi:10.1002/rmv.605
- Narisawa-Saito M and Kiyono T. Basic mechanisms of high-risk human papillomavirus-induced carcinogenesis: roles of E6 and E7 proteins. Cancer Sci 98:1505-11 (2007) doi:10.1111/j.1349-7006.2007.00546.x
- Wolf JK and Ramirez PT. The molecular biology of cervical cancer. Cancer Invest 19:621-9 (2001) doi:10.1081/CNV-100104290
- zur Hausen H. Papillomaviruses causing cancer: evasion from host-cell control in early events in carcinogenesis. J Natl Cancer Inst 92:690-8 (2000) doi:10.1093/jnci/92.9.690
- Kim YT and Zhao M. Aberrant cell cycle regulation in cervical carcinoma. Yonsei Med J 46:597-613 (2005) doi:10.3349/ymj.2005.46.5.597
- McCance DJ. Human papillomaviruses and cell signaling. Sci STKE 2005:pe29 (2005) doi:10.1126/stke.2882005pe29
- Motoyama S et al. The role of human papilloma virus in the molecular biology of cervical carcinogenesis. Kobe J Med Sci 50:9-19 (2004)
- Tommasino M. The human papillomavirus family and its role in carcinogenesis. Semin Cancer Biol 26:13-21 (2014) doi:10.1016/j.semcancer.2013.11.002
- Bello JO et al. Regulation of the Wnt/beta-Catenin Signaling Pathway by Human Papillomavirus E6 and E7 Oncoproteins. Viruses 7:4734-55 (2015) doi:10.3390/v7082842
- Shah M et al. In silico mechanistic analysis of IRF3 inactivation and high-risk HPV E6 species-dependent drug response. Sci Rep 5:13446 (2015) doi:10.1038/srep13446
- James CD and Roberts S. Viral Interactions with PDZ Domain-Containing Proteins-An Oncogenic Trait? Pathogens 5:E8 (2016) doi:10.3390/pathogens5010008
- Ganti K et al. The Human Papillomavirus E6 PDZ Binding Motif: From Life Cycle to Malignancy. Viruses 7:3530-51 (2015) doi:10.3390/v7072785
- Subbaiah VK et al. PDZ domains: the building blocks regulating tumorigenesis. Biochem J 439:195-205 (2011) doi:10.1042/BJ20110903
- Banks L et al. Human tumour viruses and the deregulation of cell polarity in cancer. Nat Rev Cancer 12:877-86 (2012) doi:10.1038/nrc3400
- Thomas M et al. Human papillomaviruses, cervical cancer and cell polarity. Oncogene 27:7018-30 (2008) doi:10.1038/onc.2008.351
- Jayshree RS et al. Cell intrinsic & extrinsic factors in cervical carcinogenesis. Indian J Med Res 130:286-95 (2009)
- Garnett TO and Duerksen-Hughes PJ. Modulation of apoptosis by human papillomavirus (HPV) oncoproteins. Arch Virol 151:2321-35 (2006) doi:10.1007/s00705-006-0821-0
- Zhang L et al. The role of the PI3K/Akt/mTOR signalling pathway in human cancers induced by infection with human papillomaviruses. Mol Cancer 14:87 (2015) doi:10.1186/s12943-015-0361-x
- Venuti A et al. Papillomavirus E5: the smallest oncoprotein with many functions. Mol Cancer 10:140 (2011) doi:10.1186/1476-4598-10-140
- DiMaio D and Mattoon D. Mechanisms of cell transformation by papillomavirus E5 proteins. Oncogene 20:7866-73 (2001) doi:10.1038/sj.onc.1204915
- Ganguly N. Human papillomavirus-16 E5 protein: oncogenic role and therapeutic value. Cell Oncol (Dordr) 35:67-76 (2012) doi:10.1007/s13402-011-0069-x
- DiMaio D and Petti LM. The E5 proteins. Virology 445:99-114 (2013) doi:10.1016/j.virol.2013.05.006
- De Marco F. Oxidative stress and HPV carcinogenesis. Viruses 5:708-31 (2013) doi:10.3390/v5020708
- Wieringa HW et al. Breaking the DNA damage response to improve cervical cancer treatment. Cancer Treat Rev 42:30-40 (2016) doi:10.1016/j.ctrv.2015.11.008
- Chung CH and Gillison ML. Human papillomavirus in head and neck cancer: its role in pathogenesis and clinical implications. Clin Cancer Res 15:6758-62 (2009) doi:10.1158/1078-0432.CCR-09-0784
- Koromilas AE et al. Control of interferon signaling in human papillomavirus infection. Cytokine Growth Factor Rev 12:157-70 (2001) doi:10.1016/S1359-6101(00)00023-X
- Park JS et al. Inactivation of interferon regulatory factor-1 tumor suppressor protein by HPV E7 oncoprotein. Implication for the E7-mediated immune evasion mechanism in cervical carcinogenesis. J Biol Chem 275:6764-9 (2000) doi:10.1074/jbc.275.10.6764
- Sandberg A et al. Tumor proteomics by multivariate analysis on individual pathway data for characterization of vulvar cancer phenotypes. Mol Cell Proteomics 11:M112.016998 (2012) doi:10.1074/mcp.M112.016998
- Zwerschke W et al. Modulation of type M2 pyruvate kinase activity by the human papillomavirus type 16 E7 oncoprotein. Proc Natl Acad Sci U S A 96:1291-6 (1999) PMID:9990017
- Lu Z et al. Human papillomavirus 16 E6 oncoprotein interferences with insulin signaling pathway by binding to tuberin. J Biol Chem 279:35664-70 (2004) doi:10.1074/jbc.M403385200
- Xu M et al. NFX1 interacts with mSin3A/histone deacetylase to repress hTERT transcription in keratinocytes. Mol Cell Biol 28:4819-28 (2008) doi:10.1128/MCB.01969-07
- Raff AB et al. The evolving field of human papillomavirus receptor research: a review of binding and entry. J Virol 87:6062-72 (2013) doi:10.1128/JVI.00330-13
